7,8-dihydroneopterin triphosphate biosynthesis in Alitibacter langaaensis DSM 22999

Class: Cofactor biosynthesis. Proteins placed by automatic annotation (unreviewed entries).

Sub-pathway: 7,8-dihydroneopterin triphosphate from GTP
Step 1 of 1: GTP cyclohydrolase I (EC 3.5.4.16). Genes: folE (C8D76_1083, A0A2U0SPY8)
  GTP + H2O = 7,8-dihydroneopterin 3'-triphosphate + formate + H(+) [RHEA:17473]
